Organism: Blautia obeum. Proteins placed by automatic annotation (unreviewed entries).

Sub-pathway: 2-amino-4-hydroxy-6-hydroxymethyl-7,8-dihydropteridine diphosphate from 7,8-dihydroneopterin triphosphate
Step 4 of 4: 2-amino-4-hydroxy-6-hydroxymethyldihydropteridine diphosphokinase (EC 2.7.6.3); dihydroneopterin aldolase (EC 4.1.2.25). Genes: sulD (ROSSTS7063_01070, A0A564SXC9)
  6-hydroxymethyl-7,8-dihydropterin + ATP = (7,8-dihydropterin-6-yl)methyl diphosphate + AMP + H(+) [RHEA:11412]
  7,8-dihydroneopterin = 6-hydroxymethyl-7,8-dihydropterin + glycolaldehyde [RHEA:10540]

Sub-pathway: 7,8-dihydrofolate from 2-amino-4-hydroxy-6-hydroxymethyl-7,8-dihydropteridine diphosphate and 4-aminobenzoate
Step 1 of 2: dihydropteroate synthase (EC 2.5.1.15). Genes: folP (ROSSTS7063_01071, A0A174K0W1)
  (7,8-dihydropterin-6-yl)methyl diphosphate + 4-aminobenzoate = 7,8-dihydropteroate + diphosphate [RHEA:19949]

Sub-pathway: 5,6,7,8-tetrahydrofolate from 7,8-dihydrofolate
Step 1 of 1: dihydrofolate reductase (EC 1.5.1.3). Genes: dfrA (ROSSTS7063_01300, A0A174H9C6), dhfrIII (ROSSTS7063_02006, A0A395XEF7)
  (6S)-5,6,7,8-tetrahydrofolate + NADP(+) = 7,8-dihydrofolate + NADPH + H(+) [RHEA:15009]

Pathway: tetrahydrofolate biosynthesis (cofactor biosynthesis) in Blautia obeum.
